A KEGG organism pathway
Organism: Ectopseudomonas toyotomiensis (Prokaryotes > Bacteria > other Gammaproteobacteria > Ectopseudomonas)
Projected from a reference pathway through KEGG orthologs, so not all of it need apply to this organism.

Reactions:
* Phenylpyruvate <=> L-Phenylalanine. L-Phenylalanine + 2-Oxoglutarate <=> Phenylpyruvate + L-Glutamate (R00694, EC 2.6.1.1, 2.6.1.57, 2.6.1.9). Catalysed by aspartate aminotransferase: JWV26_02695; histidinol-phosphate aminotransferase: JWV26_15410, JWV26_20160; aromatic-amino-acid transaminase: JWV26_20280.
* D-Phenylalanine => Phenylpyruvate. D-Phenylalanine + H2O + Quinone <=> Phenylpyruvate + Ammonia + Hydroquinone (R01374, EC 1.4.5.1). Catalysed by D-amino-acid dehydrogenase: JWV26_09260, dadA (JWV26_11895).
* Phenylpyruvate => 2-Hydroxyphenylacetate. Phenylpyruvate + Oxygen <=> 2-Hydroxyphenylacetate + CO2 (R01372, EC 1.13.11.27). Catalysed by 4-hydroxyphenylpyruvate dioxygenase: hppD (JWV26_19385).
* 2-Phenylacetamide => Phenylacetic acid. 2-Phenylacetamide + H2O <=> Phenylacetic acid + Ammonia (R02540, EC 3.5.1.4). Catalysed by amidase: JWV26_14970, JWV26_19050.
* L-Phenylalanine => 2-Phenylacetamide. L-Phenylalanine + Oxygen <=> 2-Phenylacetamide + CO2 (R00698, EC 1.11.1.21). Catalysed by catalase-peroxidase: katG (JWV26_06685).
* L-Phenylalanine => L-Tyrosine. Tetrahydrobiopterin + L-Phenylalanine + Oxygen <=> Dihydrobiopterin + L-Tyrosine + H2O (R01795, EC 1.14.16.1). Catalysed by phenylalanine-4-hydroxylase: JWV26_02685.

Name of this pathway: Phenylalanine metabolism - Ectopseudomonas toyotomiensis
KEGG pathway pty00360
Class: Metabolism > Amino acid metabolism
